Riboflavin metabolism - Clavibacter michiganensis subsp. michiganensis
KEGG pathway cmi00740
Organism: Clavibacter michiganensis subsp. michiganensis (Prokaryotes > Bacteria > Actinomycetota > Clavibacter)
Projected from a reference pathway through KEGG orthologs, so not all of it need apply to this organism.
Class: Metabolism > Metabolism of cofactors and vitamins

[Riboflavin biosynthesis, plants and bacteria, GTP => riboflavin/FMN/FAD (module M00125, partly present)]
(1) GTP => 2,5-Diamino-6-(5-phospho-D-ribosylamino)pyrimidin-4(3H)-one. GTP + 4 H2O <=> Formate + 2,5-Diamino-6-(5-phospho-D-ribosylamino)pyrimidin-4(3H)-one + 2 Orthophosphate (R00425, EC 3.5.4.25). Catalysed by 3,4-dihydroxy 2-butanone 4-phosphate synthase / GTP cyclohydrolase II: ribAB (CMM_0961).
(2) 2,5-Diamino-6-(5-phospho-D-ribosylamino)pyrimidin-4(3H)-one => 5-Amino-6-(5'-phosphoribosylamino)uracil. 2,5-Diamino-6-(5-phospho-D-ribosylamino)pyrimidin-4(3H)-one + H2O <=> 5-Amino-6-(5'-phosphoribosylamino)uracil + Ammonia (R03459, EC 3.5.4.26). Catalysed by diaminohydroxyphosphoribosylaminopyrimidine deaminase / 5-amino-6-(5-phosphoribosylamino)uracil reductase: ribD (CMM_0963).
(3) 5-Amino-6-(5'-phosphoribosylamino)uracil => 5-Amino-6-(5'-phospho-D-ribitylamino)uracil. 5-Amino-6-(5'-phospho-D-ribitylamino)uracil + NADP+ <=> 5-Amino-6-(5'-phosphoribosylamino)uracil + NADPH + H+ (R03458, EC 1.1.1.193). Catalysed by diaminohydroxyphosphoribosylaminopyrimidine deaminase / 5-amino-6-(5-phosphoribosylamino)uracil reductase: ribD.
(4) 5-Amino-6-(5'-phospho-D-ribitylamino)uracil => 5-Amino-6-(1-D-ribitylamino)uracil. Reaction R07280. No gene is listed for this step.
(5) New starting compound: D-Ribulose 5-phosphate => L-3,4-Dihydroxybutan-2-one 4-phosphate. D-Ribulose 5-phosphate <=> L-3,4-Dihydroxybutan-2-one 4-phosphate + Formate (R07281, EC 4.1.99.12). Catalysed by 3,4-dihydroxy 2-butanone 4-phosphate synthase / GTP cyclohydrolase II: ribAB.
(6) 5-Amino-6-(1-D-ribitylamino)uracil + L-3,4-Dihydroxybutan-2-one 4-phosphate => 6,7-Dimethyl-8-(D-ribityl)lumazine. 5-Amino-6-(1-D-ribitylamino)uracil + L-3,4-Dihydroxybutan-2-one 4-phosphate <=> 6,7-Dimethyl-8-(D-ribityl)lumazine + 2 H2O + Orthophosphate (R04457, EC 2.5.1.78). Catalysed by 6,7-dimethyl-8-ribityllumazine synthase: ribH (CMM_0960).
(7) 6,7-Dimethyl-8-(D-ribityl)lumazine => Riboflavin. 2 6,7-Dimethyl-8-(D-ribityl)lumazine <=> Riboflavin + 5-Amino-6-(1-D-ribitylamino)uracil (R00066, EC 2.5.1.9). Catalysed by riboflavin synthase: ribC (CMM_0962).
(8) Riboflavin => FMN. ATP + Riboflavin <=> ADP + FMN (R00549, EC 2.7.1.26). Catalysed by riboflavin kinase / FMN adenylyltransferase: ribF (CMM_2141).
(9) FMN => FAD. ATP + FMN <=> Diphosphate + FAD (R00161, EC 2.7.7.2). Catalysed by riboflavin kinase / FMN adenylyltransferase: ribF.

[Further reactions]
* Prenol => Dimethylallyl phosphate. Prenol + ATP <=> Dimethylallyl phosphate + ADP (R12897, EC 2.7.1.-). Catalysed by hydroxyethylthiazole kinase: thiM (CMM_2115).
